Organism: Janibacter melonis. Proteins placed by automatic annotation (unreviewed entries).

Sub-pathway: UDP-alpha-D-glucuronate from UDP-alpha-D-glucose
Step 1 of 1: UDP-glucose 6-dehydrogenase (EC 1.1.1.22). Genes: AWH69_06920 (A0A176QDC8)
  UDP-alpha-D-glucose + 2 NAD(+) + H2O = UDP-alpha-D-glucuronate + 2 NADH + 3 H(+) [RHEA:23596]

Pathway: UDP-alpha-D-glucuronate biosynthesis (nucleotide-sugar biosynthesis) in Janibacter melonis.
